triacylglycerol degradation

Organism: Olea europaea var. sylvestris
Source: Oeuropaea_sylvestrisCyc enzyme list, placed on PMN pathways by enzyme name (computationally predicted pathway/genome database)

Identifier: LIPAS-PWY
Synonyms: triacylglyceride degradation; triacylglycerol hydrolysis; lipolysis
Pathway class: Fatty Acid and Lipid Degradation
Linked pathways: a 1-monoglyceride -> monoacylglycerol metabolism; a triglyceride -> diacylglycerol and triacylglycerol biosynthesis
Evidence in the reference record: computational

Summary (from the reference record of this pathway):
Triacylglycerol (TAG) degradation is critical to many plants for which lipids rather than carbohydrates are the major seed storage reserves. The breakdown of the seed storage lipid provides carbon skeletons and energy that can drive postgerminative plant growth before the plant root system and photosynthetic capacity are fully established. TAG degradation occurs in the seed oil body where TAG is deposited and stored. The liberated free fatty acids are transported to glyoxysomes where they are converted to acetyl-CoAs via the beta oxidation pathway (fatty acid β-oxidation II (peroxisome)). The acetyl-CoAs are eventually converted to carbohydrates via glyoxylate cycle (superpathway of glyoxylate cycle and fatty acid degradation). It is generally thought that the hydrolytic attack of TAG primarily occurs at the sn-1 or sn-3 positions but not the sn-2 position. Sn-2 monoacylglycerols are naturally racemized to sn-1 monoacylglycerols to be completely hydrolyzed by monoacylglycerol lipases (pg255 in). Despite the importance of the pathway for plants, there is still not much known about the plant enzymes and genes of the pathway, especially di- and mono-acylglycerol lipases. To date, only an Arabidopsis triacylglycerol lipase has been biochemically and genetically proven to play a role in the breakdown of seed storage TAG during seed germination.

Reaction steps:
1. a triacyl-sn-glycerol + H2O => a 1,2-diacyl-sn-glycerol + a fatty acid + H+ (EC 3.1.1.34, 3.1.1.3; TRIACYLGLYCEROL-LIPASE-RXN)
   enzyme: TGL1, encoded by Oeu034683.1, Oeu062186.1, Oeu014445.1, Oeu053412.2, Oeu004103.2, Oeu010132.1, Oeu026131.1, Oeu046359.1, Oeu031871.1, Oeu014149.1, Oeu021974.1, Oeu040195.1, Oeu034036.2, Oeu054604.1, Oeu007369.1, Oeu063331.1, Oeu048221.1, Oeu061993.1, Oeu015207.1, Oeu026696.1, Oeu011960.1, Oeu037303.1, Oeu034399.1, Oeu061004.1, Oeu054517.2, Oeu012956.1, Oeu000617.1, Oeu058873.1, Oeu005989.1, Oeu010405.1, Oeu064896.1, Oeu004891.1, Oeu015548.1, Oeu007222.1, Oeu021611.1, Oeu029661.1, Oeu012955.2, Oeu044781.1, Oeu036919.1, Oeu050019.1, Oeu010407.1, Oeu001065.1, Oeu001066.1, Oeu011959.1, Oeu032934.1, Oeu059594.1, Oeu055030.1, Oeu006704.1, Oeu031959.1, Oeu031960.1, Oeu001245.1, Oeu002128.1, Oeu026637.1, Oeu026638.1, Oeu011004.1, Oeu046030.1, Oeu001244.1, Oeu040943.1, Oeu062438.1, Oeu062439.1, Oeu062440.1, Oeu062441.1, Oeu062442.2, Oeu017036.1, Oeu011757.3, Oeu004262.1, Oeu003643.1, Oeu024322.1, Oeu017977.1, Oeu018583.1, Oeu009258.1, Oeu039427.1, Oeu059530.1, Oeu012481.1, Oeu035530.1, Oeu012747.1, Oeu014837.1, Oeu056722.1, Oeu017737.1, Oeu041823.1, Oeu041825.1, Oeu017339.1, Oeu007689.2, Oeu032323.1, Oeu018519.1, Oeu038622.1, Oeu039848.1, Oeu045543.1, Oeu017343.1, Oeu028433.1, Oeu013117.1, Oeu021544.1, Oeu031322.1, Oeu010738.1, Oeu054502.1, Oeu025876.2, Oeu024164.1, Oeu033246.1, Oeu013645.3
2. a 1,2-diacyl-sn-glycerol + H2O => a 2-acylglycerol + a fatty acid + H+ (EC 3.1.1.116, 3.1.1.79, 3.1.1.34; RXN-1602)
   no enzyme is linked to this step in the database
3. a 2-acylglycerol + H2O => glycerol + a fatty acid + H+ (EC 3.1.1.23, 3.1.1.79; RXN-7952)
   enzyme: 2-monoacylglycerol acylhydrolase, encoded by Oeu002379.1, Oeu002380.1, Oeu016193.1, Oeu046304.1, Oeu063200.1, Oeu059708.1, Oeu012596.1, Oeu033246.1

Genes (106): Oeu034683.1, Oeu062186.1, Oeu014445.1, Oeu053412.2, Oeu004103.2, Oeu010132.1, Oeu026131.1, Oeu046359.1, Oeu031871.1, Oeu014149.1, Oeu021974.1, Oeu040195.1, Oeu034036.2, Oeu054604.1, Oeu007369.1, Oeu063331.1, Oeu048221.1, Oeu061993.1, Oeu015207.1, Oeu026696.1, Oeu011960.1, Oeu037303.1, Oeu034399.1, Oeu061004.1, Oeu054517.2, Oeu012956.1, Oeu000617.1, Oeu058873.1, Oeu005989.1, Oeu010405.1, Oeu064896.1, Oeu004891.1, Oeu015548.1, Oeu007222.1, Oeu021611.1, Oeu029661.1, Oeu012955.2, Oeu044781.1, Oeu036919.1, Oeu050019.1, Oeu010407.1, Oeu001065.1, Oeu001066.1, Oeu011959.1, Oeu032934.1, Oeu059594.1, Oeu055030.1, Oeu006704.1, Oeu031959.1, Oeu031960.1, Oeu001245.1, Oeu002128.1, Oeu026637.1, Oeu026638.1, Oeu011004.1, Oeu046030.1, Oeu001244.1, Oeu040943.1, Oeu062438.1, Oeu062439.1, Oeu062440.1, Oeu062441.1, Oeu062442.2, Oeu017036.1, Oeu011757.3, Oeu004262.1, Oeu003643.1, Oeu024322.1, Oeu017977.1, Oeu018583.1, Oeu009258.1, Oeu039427.1, Oeu059530.1, Oeu012481.1, Oeu035530.1, Oeu012747.1, Oeu014837.1, Oeu056722.1, Oeu017737.1, Oeu041823.1, Oeu041825.1, Oeu017339.1, Oeu007689.2, Oeu032323.1, Oeu018519.1, Oeu038622.1, Oeu039848.1, Oeu045543.1, Oeu017343.1, Oeu028433.1, Oeu013117.1, Oeu021544.1, Oeu031322.1, Oeu010738.1, Oeu054502.1, Oeu025876.2, Oeu024164.1, Oeu033246.1, Oeu013645.3, Oeu002379.1, Oeu002380.1, Oeu016193.1, Oeu046304.1, Oeu063200.1, Oeu059708.1, Oeu012596.1
